Coenzyme A biosynthesis in Pedobacter yulinensis

Class: Cofactor biosynthesis. Proteins placed by automatic annotation (unreviewed entries).

Sub-pathway: CoA from (R)-pantothenate
Step 1 of 5: pantothenate kinase (EC 2.7.1.33). Genes: coaX (C7T94_04700, A0A2T3HNS2)
  (R)-pantothenate + ATP = (R)-4'-phosphopantothenate + ADP + H(+) [RHEA:16373]
Step 3 of 5: phosphopantothenoylcysteine decarboxylase (EC 4.1.1.36); phosphopantothenate--cysteine ligase (CTP) (EC 6.3.2.5). Genes: coaBC (C7T94_17635, A0A2T3HHT5)
  N-[(R)-4-phosphopantothenoyl]-L-cysteine + H(+) = (R)-4'-phosphopantetheine + CO2 [RHEA:16793]
  (R)-4'-phosphopantothenate + L-cysteine + CTP = N-[(R)-4-phosphopantothenoyl]-L-cysteine + CMP + diphosphate + H(+) [RHEA:19397]
Step 4 of 5: pantetheine-phosphate adenylyltransferase (EC 2.7.7.3). Genes: coaD (C7T94_08280, A0A2T3HMU3)
  (R)-4'-phosphopantetheine + ATP + H(+) = 3'-dephospho-CoA + diphosphate [RHEA:19801]
Step 5 of 5: dephospho-CoA kinase (EC 2.7.1.24). Genes: coaE (C7T94_17295, A0A2T3HHM9)
  3'-dephospho-CoA + ATP = ADP + CoA + H(+) [RHEA:18245]
